EMBL GEMs Segetibacter koreensis DSM 18137: Glycerophospholipid metabolism
Organism: Segetibacter koreensis DSM 18137
99 reactions and 13 genes.
The model file names no subsystems; reactions are grouped by the subsystem or pathway that their identifiers have in BiGG, VMH, KEGG or MetaCyc, so a group may be only a fragment of its pathway.

1. 2-acyl-glycerophospho-ethanolamine acyltransferase (n-C14:1) (2AGPEAT141)
   2-Acyl-sn-glycero-3-phosphoethanolamine (n-C14:1) + ATP + Tetradecenoate (n-C14:1) => AMP + Phosphatidylethanolamine (ditetradec-7-enoyl, n-C14:1) + Diphosphate  (cytosol)

2. Aldose reductase (acetol) (ALR4x)
   Acetol + H+ + NADH => (R)-Propane-1,2-diol + NAD+  (cytosol)

3. Diacylglycerol kinase (n-C12:0) (DAGK120)
   1,2-Diacyl-sn-glycerol (didodecanoyl, n-C12:0) + ATP => ADP + H+ + 1,2-didodecanoyl-sn-glycerol 3-phosphate  (cytosol)
   Genes: WP_018614568.1

4. CDP-diacylglycerol synthetase (n-C12:0) (DASYN120), EC 2.7.7.41
   CTP + H+ + 1,2-didodecanoyl-sn-glycerol 3-phosphate => CDP-1,2-didodecanoylglycerol + Diphosphate  (cytosol)
   Genes: WP_018613782.1 or WP_018615568.1 or WP_018616415.1

5. Phosphatidylglycerol synthase (n-C12:0) (PGSA120), EC 2.7.8.5
   CDP-1,2-didodecanoylglycerol + Glycerol 3-phosphate => CMP + H+ + Phosphatidylglycerophosphate (didodecanoyl, n-C12:0)  (cytosol)
   Genes: WP_018616414.1

6. Phosphatidylglycerol phosphate phosphatase (n-C14:0) (PGPP120), EC 3.1.3.27
   H2O + Phosphatidylglycerophosphate (didodecanoyl, n-C12:0) => Phosphatidylglycerol (didodecanoyl, n-C12:0) + Phosphate  (cytosol)
   Genes: WP_018613296.1

7. Phosphatidylserine syntase (n-C12:0) (PSSA120), EC 2.7.8.8
   CDP-1,2-didodecanoylglycerol + L-Serine => CMP + H+ + Phosphatidylserine (didodecanoyl, n-C12:0)  (cytosol)
   Genes: WP_018612251.1

8. Phosphatidylserine decarboxylase (n-C12:0) (PSD120), EC 4.1.1.65
   H+ + Phosphatidylserine (didodecanoyl, n-C12:0) => CO2 + Phosphatidylethanolamine (didodecanoyl, n-C12:0)  (cytosol)
   Genes: WP_018613780.1

9. Diacylglycerol kinase (n-C14:0) (DAGK140)
   1,2-Diacyl-sn-glycerol (ditetradecanoyl, n-C14:0) + ATP => ADP + H+ + 1,2-ditetradecanoyl-sn-glycerol 3-phosphate  (cytosol)
   Genes: WP_018614568.1

10. CDP-diacylglycerol synthetase (n-C14:0) (DASYN140), EC 2.7.7.41
   CTP + H+ + 1,2-ditetradecanoyl-sn-glycerol 3-phosphate => CDP-1,2-ditetradecanoylglycerol + Diphosphate  (cytosol)
   Genes: WP_018613782.1 or WP_018615568.1 or WP_018616415.1

11. Phosphatidylglycerol synthase (n-C14:0) (PGSA140)
   CDP-1,2-ditetradecanoylglycerol + Glycerol 3-phosphate => CMP + H+ + Phosphatidylglycerophosphate (ditetradecanoyl, n-C14:0)  (cytosol)
   Genes: WP_018616414.1

12. Phosphatidylglycerol phosphate phosphatase (n-C14:0) (PGPP140)
   H2O + Phosphatidylglycerophosphate (ditetradecanoyl, n-C14:0) => Phosphatidylglycerol (ditetradecanoyl, n-C14:0) + Phosphate  (cytosol)
   Genes: WP_018613296.1

13. Phosphatidylserine syntase (n-C14:0) (PSSA140)
   CDP-1,2-ditetradecanoylglycerol + L-Serine => CMP + H+ + Phosphatidylserine (ditetradecanoyl, n-C14:0)  (cytosol)
   Genes: WP_018612251.1

14. Phosphatidylserine decarboxylase (n-C14:0) (PSD140)
   H+ + Phosphatidylserine (ditetradecanoyl, n-C14:0) => CO2 + Phosphatidylethanolamine (ditetradecanoyl, n-C14:0)  (cytosol)
   Genes: WP_018613780.1

15. Diacylglycerol kinase (n-C14:1) (DAGK141)
   1,2-Diacyl-sn-glycerol (ditetradec-7-enoyl, n-C14:1) + ATP => ADP + H+ + 1,2-ditetradec-7-enoyl-sn-glycerol 3-phosphate  (cytosol)
   Genes: WP_018614568.1

16. CDP-diacylglycerol synthetase (n-C14:1) (DASYN141), EC 2.7.7.41
   CTP + H+ + 1,2-ditetradec-7-enoyl-sn-glycerol 3-phosphate => CDP-1,2-ditetradec-7-enoylglycerol + Diphosphate  (cytosol)
   Genes: WP_018613782.1 or WP_018616415.1

17. Phosphatidylglycerol synthase (n-C14:1) (PGSA141)
   CDP-1,2-ditetradec-7-enoylglycerol + Glycerol 3-phosphate => CMP + H+ + Phosphatidylglycerophosphate (ditetradec-7-enoyl, n-C14:1)  (cytosol)
   Genes: WP_018616414.1

18. Phosphatidylglycerol phosphate phosphatase (n-C14:1) (PGPP141)
   H2O + Phosphatidylglycerophosphate (ditetradec-7-enoyl, n-C14:1) => Phosphatidylglycerol (ditetradec-7-enoyl, n-C14:1) + Phosphate  (cytosol)
   Genes: WP_018613296.1

19. Diacylglycerol kinase (n-C16:0) (DAGK160), EC 2.7.1.107
   1,2-Diacyl-sn-glycerol (dihexadecanoyl, n-C16:0) + ATP => ADP + H+ + 1,2-dihexadecanoyl-sn-glycerol 3-phosphate  (cytosol)
   Genes: WP_018614568.1

20. CDP-diacylglycerol synthetase (n-C16:0) (DASYN160), EC 2.7.7.41
   CTP + H+ + 1,2-dihexadecanoyl-sn-glycerol 3-phosphate => CDP-1,2-dihexadecanoylglycerol + Diphosphate  (cytosol)
   Genes: WP_018613782.1 or WP_018615568.1 or WP_018616415.1

21. Phosphatidylglycerol synthase (n-C16:0) (PGSA160), EC 2.7.8.5
   CDP-1,2-dihexadecanoylglycerol + Glycerol 3-phosphate => CMP + H+ + Phosphatidylglycerophosphate (dihexadecanoyl, n-C16:0)  (cytosol)
   Genes: WP_018616414.1

22. Phosphatidylglycerol phosphate phosphatase (n-C16:0) (PGPP160), EC 3.1.3.27
   H2O + Phosphatidylglycerophosphate (dihexadecanoyl, n-C16:0) => Phosphatidylglycerol (dihexadecanoyl, n-C16:0) + Phosphate  (cytosol)
   Genes: WP_018613296.1

23. Phosphatidylserine syntase (n-C16:0) (PSSA160), EC 2.7.8.8
   CDP-1,2-dihexadecanoylglycerol + L-Serine => CMP + H+ + Phosphatidylserine (dihexadecanoyl, n-C16:0)  (cytosol)
   Genes: WP_018612251.1

24. Phosphatidylserine decarboxylase (n-C16:0) (PSD160), EC 4.1.1.65
   H+ + Phosphatidylserine (dihexadecanoyl, n-C16:0) => CO2 + Phosphatidylethanolamine (dihexadecanoyl, n-C16:0)  (cytosol)
   Genes: WP_018613780.1

25. Diacylglycerol kinase (n-C16:1) (DAGK161)
   1,2-Diacyl-sn-glycerol (dihexadec-9-enoyl, n-C16:1) + ATP => ADP + H+ + 1,2-dihexadec-9-enoyl-sn-glycerol 3-phosphate  (cytosol)
   Genes: WP_018614568.1

26. CDP-diacylglycerol synthetase (n-C16:1) (DASYN161), EC 2.7.7.41
   CTP + H+ + 1,2-dihexadec-9-enoyl-sn-glycerol 3-phosphate => CDP-1,2-dihexadec-9-enoylglycerol + Diphosphate  (cytosol)
   Genes: WP_018613782.1 or WP_018615568.1 or WP_018616415.1

27. Phosphatidylglycerol synthase (n-C16:1) (PGSA161), EC 2.7.8.5
   CDP-1,2-dihexadec-9-enoylglycerol + Glycerol 3-phosphate => CMP + H+ + Phosphatidylglycerophosphate (dihexadec-9-enoyl, n-C16:1)  (cytosol)
   Genes: WP_018616414.1

28. Phosphatidylglycerol phosphate phosphatase (n-C16:1) (PGPP161), EC 3.1.3.27
   H2O + Phosphatidylglycerophosphate (dihexadec-9-enoyl, n-C16:1) => Phosphatidylglycerol (dihexadec-9-enoyl, n-C16:1) + Phosphate  (cytosol)
   Genes: WP_018613296.1

29. Phosphatidylserine syntase (n-C16:1) (PSSA161), EC 2.7.8.8
   CDP-1,2-dihexadec-9-enoylglycerol + L-Serine => CMP + H+ + Phosphatidylserine (dihexadec-9-enoyl, n-C16:1)  (cytosol)
   Genes: WP_018612251.1

30. Phosphatidylserine decarboxylase (n-C16:1) (PSD161), EC 4.1.1.65
   H+ + Phosphatidylserine (dihexadec-9-enoyl, n-C16:1) => CO2 + Phosphatidylethanolamine (dihexadec-9enoyl, n-C16:1)  (cytosol)
   Genes: WP_018613780.1

31. Diacylglycerol kinase (n-C18:0) (DAGK180)
   1,2-Diacyl-sn-glycerol (dioctadecanoyl, n-C18:0) + ATP => ADP + H+ + 1,2-dioctadecanoyl-sn-glycerol 3-phosphate  (cytosol)
   Genes: WP_018614568.1

32. CDP-diacylglycerol synthetase (n-C18:0) (DASYN180), EC 2.7.7.41
   CTP + H+ + 1,2-dioctadecanoyl-sn-glycerol 3-phosphate => CDP-1,2-dioctadecanoylglycerol + Diphosphate  (cytosol)
   Genes: WP_018613782.1 or WP_018615568.1 or WP_018616415.1

33. Phosphatidylglycerol synthase (n-C18:0) (PGSA180), EC 2.7.8.5
   CDP-1,2-dioctadecanoylglycerol + Glycerol 3-phosphate => CMP + H+ + Phosphatidylglycerophosphate (dioctadecanoyl, n-C18:0)  (cytosol)
   Genes: WP_018616414.1

34. Phosphatidylglycerol phosphate phosphatase (n-C18:0) (PGPP180), EC 3.1.3.27
   H2O + Phosphatidylglycerophosphate (dioctadecanoyl, n-C18:0) => Phosphatidylglycerol (dioctadecanoyl, n-C18:0) + Phosphate  (cytosol)
   Genes: WP_018613296.1

35. Phosphatidylserine syntase (n-C18:0) (PSSA180), EC 2.7.8.8
   CDP-1,2-dioctadecanoylglycerol + L-Serine => CMP + H+ + Phosphatidylserine (dioctadecanoyl, n-C18:0)  (cytosol)
   Genes: WP_018612251.1

36. Phosphatidylserine decarboxylase (n-C18:0) (PSD180), EC 4.1.1.65
   H+ + Phosphatidylserine (dioctadecanoyl, n-C18:0) => CO2 + Phosphatidylethanolamine (dioctadecanoyl, n-C18:0)  (cytosol)
   Genes: WP_018613780.1

37. Diacylglycerol kinase (n-C18:1) (DAGK181)
   1,2-Diacyl-sn-glycerol (dioctadec-11-enoyl, n-C18:1) + ATP => ADP + H+ + 1,2-dioctadec-11-enoyl-sn-glycerol 3-phosphate  (cytosol)
   Genes: WP_018614568.1

38. CDP-diacylglycerol synthetase (n-C18:1) (DASYN181), EC 2.7.7.41
   CTP + H+ + 1,2-dioctadec-11-enoyl-sn-glycerol 3-phosphate => CDP-1,2-dioctadec-11-enoylglycerol + Diphosphate  (cytosol)
   Genes: WP_018613782.1 or WP_018615568.1 or WP_018616415.1

39. Phosphatidylglycerol synthase (n-C18:1) (PGSA181), EC 2.7.8.5
   CDP-1,2-dioctadec-11-enoylglycerol + Glycerol 3-phosphate => CMP + H+ + Phosphatidylglycerophosphate (dioctadec-11-enoyl, n-C18:1)  (cytosol)
   Genes: WP_018616414.1

40. Phosphatidylglycerol phosphate phosphatase (n-C18:1) (PGPP181), EC 3.1.3.27
   H2O + Phosphatidylglycerophosphate (dioctadec-11-enoyl, n-C18:1) => Phosphatidylglycerol (dioctadec-11-enoyl, n-C18:1) + Phosphate  (cytosol)
   Genes: WP_018613296.1

41. Phosphatidylserine syntase (n-C18:1) (PSSA181), EC 2.7.8.8
   CDP-1,2-dioctadec-11-enoylglycerol + L-Serine => CMP + H+ + Phosphatidylserine (dioctadec-11-enoyl, n-C18:1)  (cytosol)
   Genes: WP_018612251.1

42. Phosphatidylserine decarboxylase (n-C18:1) (PSD181), EC 4.1.1.65
   H+ + Phosphatidylserine (dioctadec-11-enoyl, n-C18:1) => CO2 + Phosphatidylethanolamine (dioctadec-11-enoyl, n-C18:1)  (cytosol)
   Genes: WP_018613780.1

43. Lysophospholipase L2 (2-acylglycerophosphotidate, n-C16:1) (LPLIPAL2A161)
   2-hexadec-9-enoyl-sn-glycerol 3-phosphate + H2O => Glycerol 3-phosphate + 2 H+ + Hexadecenoate (n-C16:1)  (cytosol)

44. Glycerol-3-phosphate acyltransferase (C12:0) (G3PAT120), EC 2.3.1.15
   Dodecanoyl-ACP (n-C12:0ACP) + Glycerol 3-phosphate => 1-dodecanoyl-sn-glycerol 3-phosphate + Acyl carrier protein  (cytosol)

45. 1-tetradecanoyl-sn-glycerol 3-phosphate O-acyltransferase (n-C12:0) (AGPAT120), EC 2.3.1.51
   1-dodecanoyl-sn-glycerol 3-phosphate + Dodecanoyl-ACP (n-C12:0ACP) => Acyl carrier protein + 1,2-didodecanoyl-sn-glycerol 3-phosphate  (cytosol)
   Genes: WP_018612594.1

46. Glycerol-3-phosphate acyltransferase (C14:0) (G3PAT140), EC 2.3.1.15
   Glycerol 3-phosphate + Myristoyl-ACP (n-C14:0ACP) => 1-tetradecanoyl-sn-glycerol 3-phosphate + Acyl carrier protein  (cytosol)

47. 1-tetradecanoyl-sn-glycerol 3-phosphate O-acyltransferase (n-C14:0) (AGPAT140), EC 2.3.1.51
   1-tetradecanoyl-sn-glycerol 3-phosphate + Myristoyl-ACP (n-C14:0ACP) => Acyl carrier protein + 1,2-ditetradecanoyl-sn-glycerol 3-phosphate  (cytosol)
   Genes: WP_018612594.1

48. Glycerol-3-phosphate acyltransferase (C16:0) (G3PAT160), EC 2.3.1.15
   Glycerol 3-phosphate + Palmitoyl-ACP (n-C16:0ACP) => 1-hexadecanoyl-sn-glycerol 3-phosphate + Acyl carrier protein  (cytosol)

49. 1-hexadecanoyl-sn-glycerol 3-phosphate O-acyltransferase (n-C16:0) (AGPAT160), EC 2.3.1.51
   1-hexadecanoyl-sn-glycerol 3-phosphate + Palmitoyl-ACP (n-C16:0ACP) => Acyl carrier protein + 1,2-dihexadecanoyl-sn-glycerol 3-phosphate  (cytosol)
   Genes: WP_018612594.1 or WP_018615571.1

50. Glycerol-3-phosphate acyltransferase (C16:1) (G3PAT161), EC 2.3.1.15
   Glycerol 3-phosphate + Cis-hexadec-9-enoyl-[acyl-carrier protein] (n-C16:1) => 1-hexadec-9-enoyl-sn-glycerol 3-phosphate + Acyl carrier protein  (cytosol)

51. 1-hexadec-7-enoyl-sn-glycerol 3-phosphate O-acyltransferase (n-C16:1) (AGPAT161), EC 2.3.1.51
   1-hexadec-9-enoyl-sn-glycerol 3-phosphate + Cis-hexadec-9-enoyl-[acyl-carrier protein] (n-C16:1) => Acyl carrier protein + 1,2-dihexadec-9-enoyl-sn-glycerol 3-phosphate  (cytosol)
   Genes: WP_018612594.1

52. Glycerol-3-phosphate acyltransferase (C18:0) (G3PAT180), EC 2.3.1.15
   Glycerol 3-phosphate + Octadecanoyl-ACP (n-C18:0ACP) => 1-octadecanoyl-sn-glycerol 3-phosphate + Acyl carrier protein  (cytosol)

53. 1-octadecanoyl-sn-glycerol 3-phosphate O-acyltransferase (n-C18:0) (AGPAT180), EC 2.3.1.51
   1-octadecanoyl-sn-glycerol 3-phosphate + Octadecanoyl-ACP (n-C18:0ACP) => Acyl carrier protein + 1,2-dioctadecanoyl-sn-glycerol 3-phosphate  (cytosol)
   Genes: WP_018612594.1

54. Glycerol-3-phosphate acyltransferase (C18:1) (G3PAT181), EC 2.3.1.15
   Glycerol 3-phosphate + Cis-octadec-11-enoyl-[acyl-carrier protein] (n-C18:1) => 1-octadec-11-enoyl-sn-glycerol 3-phosphate + Acyl carrier protein  (cytosol)

55. 1-octadec-7-enoyl-sn-glycerol 3-phosphate O-acyltransferase (n-C18:1) (AGPAT181), EC 2.3.1.51
   1-octadec-11-enoyl-sn-glycerol 3-phosphate + Cis-octadec-11-enoyl-[acyl-carrier protein] (n-C18:1) => Acyl carrier protein + 1,2-dioctadec-11-enoyl-sn-glycerol 3-phosphate  (cytosol)
   Genes: WP_018612594.1

56. Glycerol-3-phosphate dehydrogenase (NAD) (G3PD1), EC 1.1.1.94
   Glycerol 3-phosphate + NAD+ <=> Dihydroxyacetone phosphate + H+ + NADH  (cytosol)
   Genes: WP_018613427.1

57. Lysophospholipase L2 (2-acylglycerophosphoethanolamine, n-C12:0) (LPLIPAL2E120)
   2-Acyl-sn-glycero-3-phosphoethanolamine (n-C12:0) + H2O => Dodecanoate (n-C12:0) + Sn-Glycero-3-phosphoethanolamine + H+  (cytosol)

58. Glycerophosphodiester phosphodiesterase (Glycerophosphoethanolamine) (GPDDA2), EC 3.1.4.46
   Sn-Glycero-3-phosphoethanolamine + H2O => Ethanolamine + Glycerol 3-phosphate + H+  (cytosol)
   Genes: WP_018611992.1

59. Lysophospholipase L2 (2-acylglycerophosphoethanolamine, n-C14:0) (LPLIPAL2E140)
   2-Acyl-sn-glycero-3-phosphoethanolamine (n-C14:0) + H2O => Sn-Glycero-3-phosphoethanolamine + H+ + Tetradecanoate (n-C14:0)  (cytosol)

60. Lysophospholipase L2 (2-acylglycerophosphoethanolamine, n-C16:1) (LPLIPAL2E161)
   2-Acyl-sn-glycero-3-phosphoethanolamine (n-C16:1) + H2O => Sn-Glycero-3-phosphoethanolamine + H+ + Hexadecenoate (n-C16:1)  (cytosol)

61. Lysophospholipase L2 (2-acylglycerophosphoethanolamine, n-C18:0) (LPLIPAL2E180), EC 3.1.1.5
   2-Acyl-sn-glycero-3-phosphoethanolamine (n-C18:0) + H2O => Sn-Glycero-3-phosphoethanolamine + H+ + Octadecanoate (n-C18:0)  (cytosol)

62. Lysophospholipase L2 (2-acylglycerophosphoethanolamine, n-C18:1) (LPLIPAL2E181)
   2-Acyl-sn-glycero-3-phosphoethanolamine (n-C18:1) + H2O => Sn-Glycero-3-phosphoethanolamine + H+ + Octadecenoate (n-C18:1)  (cytosol)

63. Phosphatidylglycerol phosphate phosphatase (periplasm, n-C14:0) (PGPP120pp), EC 3.1.3.27
   H2O + Phosphatidylglycerophosphate (didodecanoyl, n-C12:0) => Phosphatidylglycerol (didodecanoyl, n-C12:0) + Phosphate  (periplasm)
   Genes: WP_018613296.1

64. Cardiolipin synthase (periplasmic, n-C12:0) (CLPNS120pp)
   2 Phosphatidylglycerol (didodecanoyl, n-C12:0) <=> Cardiolipin (tetradodecanoyl, n-C12:0) + Glycerol  (periplasm)
   Genes: WP_018615497.1

65. Cardiolipin hydrolase (periplasm, n-C12:0) (CLPNH120pp)
   Cardiolipin (tetradodecanoyl, n-C12:0) + H2O => H+ + 1,2-didodecanoyl-sn-glycerol 3-phosphate + Phosphatidylglycerol (didodecanoyl, n-C12:0)  (periplasm)

66. Phosphatidate phosphatase (periplasmic, n-C12:0) (PAPA120pp)
   H2O + 1,2-didodecanoyl-sn-glycerol 3-phosphate => 1,2-Diacyl-sn-glycerol (didodecanoyl, n-C12:0) + Phosphate  (periplasm)

67. Cardiolipin synthase (periplasmic, n-C14:0) (CLPNS140pp)
   2 Phosphatidylglycerol (ditetradecanoyl, n-C14:0) <=> Cardiolipin (tetratetradecanoyl, n-C14:0) + Glycerol  (periplasm)
   Genes: WP_018615497.1

68. Cardiolipin hydrolase (periplasm, n-C14:0) (CLPNH140pp)
   Cardiolipin (tetratetradecanoyl, n-C14:0) + H2O => H+ + 1,2-ditetradecanoyl-sn-glycerol 3-phosphate + Phosphatidylglycerol (ditetradecanoyl, n-C14:0)  (periplasm)

69. Phosphatidate phosphatase (periplasmic, n-C14:0) (PAPA140pp)
   H2O + 1,2-ditetradecanoyl-sn-glycerol 3-phosphate => 1,2-Diacyl-sn-glycerol (ditetradecanoyl, n-C14:0) + Phosphate  (periplasm)

70. Cardiolipin synthase (periplasmic, n-C14:1) (CLPNS141pp)
   2 Phosphatidylglycerol (ditetradec-7-enoyl, n-C14:1) <=> Cardiolipin (tetratetradec-7-enoyl, n-C14:1) + Glycerol  (periplasm)
   Genes: WP_018615497.1

71. Cardiolipin hydrolase (periplasm, n-C14:1) (CLPNH141pp)
   Cardiolipin (tetratetradec-7-enoyl, n-C14:1) + H2O => H+ + 1,2-ditetradec-7-enoyl-sn-glycerol 3-phosphate + Phosphatidylglycerol (ditetradec-7-enoyl, n-C14:1)  (periplasm)

72. Phosphatidate phosphatase (periplasmic, n-C14:1) (PAPA141pp)
   H2O + 1,2-ditetradec-7-enoyl-sn-glycerol 3-phosphate => 1,2-Diacyl-sn-glycerol (ditetradec-7-enoyl, n-C14:1) + Phosphate  (periplasm)

73. Cardiolipin synthase (periplasmic, n-C16:0) (CLPNS160pp)
   2 Phosphatidylglycerol (dihexadecanoyl, n-C16:0) <=> Cardiolipin (tetrahexadecanoyl, n-C16:0) + Glycerol  (periplasm)
   Genes: WP_018615497.1

74. Cardiolipin hydrolase (periplasm, n-C16:0) (CLPNH160pp)
   Cardiolipin (tetrahexadecanoyl, n-C16:0) + H2O => H+ + 1,2-dihexadecanoyl-sn-glycerol 3-phosphate + Phosphatidylglycerol (dihexadecanoyl, n-C16:0)  (periplasm)

75. Phosphatidate phosphatase (periplasmic, n-C16:0) (PAPA160pp), EC 3.1.3.4
   H2O + 1,2-dihexadecanoyl-sn-glycerol 3-phosphate => 1,2-Diacyl-sn-glycerol (dihexadecanoyl, n-C16:0) + Phosphate  (periplasm)

76. Cardiolipin synthase (periplasmic, n-C16:1) (CLPNS161pp)
   2 Phosphatidylglycerol (dihexadec-9-enoyl, n-C16:1) <=> Cardiolipin (tetrahexadec-9-enoyl, n-C16:1) + Glycerol  (periplasm)
   Genes: WP_018615497.1

77. Cardiolipin hydrolase (periplasm, n-C16:1) (CLPNH161pp)
   Cardiolipin (tetrahexadec-9-enoyl, n-C16:1) + H2O => H+ + 1,2-dihexadec-9-enoyl-sn-glycerol 3-phosphate + Phosphatidylglycerol (dihexadec-9-enoyl, n-C16:1)  (periplasm)

78. Phosphatidate phosphatase (periplasmic, n-C16:1) (PAPA161pp)
   H2O + 1,2-dihexadec-9-enoyl-sn-glycerol 3-phosphate => 1,2-Diacyl-sn-glycerol (dihexadec-9-enoyl, n-C16:1) + Phosphate  (periplasm)

79. Phospholipase A1 (phosphatidate, n-C16:1) (periplasm) (PLIPA1A161pp)
   H2O + 1,2-dihexadec-9-enoyl-sn-glycerol 3-phosphate => 2-hexadec-9-enoyl-sn-glycerol 3-phosphate + Hexadecenoate (n-C16:1)  (periplasm)

80. Cardiolipin synthase (periplasmic, n-C18:0) (CLPNS180pp)
   2 Phosphatidylglycerol (dioctadecanoyl, n-C18:0) <=> Cardiolipin (tetraoctadecanoyl, n-C18:0) + Glycerol  (periplasm)
   Genes: WP_018615497.1

81. Cardiolipin hydrolase (periplasm, n-C18:0) (CLPNH180pp)
   Cardiolipin (tetraoctadecanoyl, n-C18:0) + H2O => H+ + 1,2-dioctadecanoyl-sn-glycerol 3-phosphate + Phosphatidylglycerol (dioctadecanoyl, n-C18:0)  (periplasm)

82. Phosphatidate phosphatase (periplasmic, n-C18:0) (PAPA180pp)
   H2O + 1,2-dioctadecanoyl-sn-glycerol 3-phosphate => 1,2-Diacyl-sn-glycerol (dioctadecanoyl, n-C18:0) + Phosphate  (periplasm)

83. Cardiolipin synthase (periplasmic, n-C18:1) (CLPNS181pp)
   2 Phosphatidylglycerol (dioctadec-11-enoyl, n-C18:1) <=> Cardiolipin (tetraoctadec-11-enoyl, n-C18:1) + Glycerol  (periplasm)
   Genes: WP_018615497.1

84. Cardiolipin hydrolase (periplasm, n-C18:1) (CLPNH181pp)
   Cardiolipin (tetraoctadec-11-enoyl, n-C18:1) + H2O => H+ + 1,2-dioctadec-11-enoyl-sn-glycerol 3-phosphate + Phosphatidylglycerol (dioctadec-11-enoyl, n-C18:1)  (periplasm)

85. Phosphatidate phosphatase (periplasmic, n-C18:1) (PAPA181pp)
   H2O + 1,2-dioctadec-11-enoyl-sn-glycerol 3-phosphate => 1,2-Diacyl-sn-glycerol (dioctadec-11-enoyl, n-C18:1) + Phosphate  (periplasm)

86. Phosphatidylglycerol phosphate phosphatase (periplasm, n-C14:0) (PGPP140pp)
   H2O + Phosphatidylglycerophosphate (ditetradecanoyl, n-C14:0) => Phosphatidylglycerol (ditetradecanoyl, n-C14:0) + Phosphate  (periplasm)
   Genes: WP_018613296.1

87. Phosphatidylglycerol phosphate phosphatase (periplasm, n-C14:1) (PGPP141pp)
   H2O + Phosphatidylglycerophosphate (ditetradec-7-enoyl, n-C14:1) => Phosphatidylglycerol (ditetradec-7-enoyl, n-C14:1) + Phosphate  (periplasm)
   Genes: WP_018613296.1

88. Phosphatidylglycerol phosphate phosphatase (periplasm, n-C16:0) (PGPP160pp), EC 3.1.3.27
   H2O + Phosphatidylglycerophosphate (dihexadecanoyl, n-C16:0) => Phosphatidylglycerol (dihexadecanoyl, n-C16:0) + Phosphate  (periplasm)
   Genes: WP_018613296.1

89. Phosphatidylglycerol phosphate phosphatase (periplasm, n-C16:1) (PGPP161pp), EC 3.1.3.27
   H2O + Phosphatidylglycerophosphate (dihexadec-9-enoyl, n-C16:1) => Phosphatidylglycerol (dihexadec-9-enoyl, n-C16:1) + Phosphate  (periplasm)
   Genes: WP_018613296.1

90. Phosphatidylglycerol phosphate phosphatase (periplasm, n-C18:0) (PGPP180pp), EC 3.1.3.27
   H2O + Phosphatidylglycerophosphate (dioctadecanoyl, n-C18:0) => Phosphatidylglycerol (dioctadecanoyl, n-C18:0) + Phosphate  (periplasm)
   Genes: WP_018613296.1

91. Phosphatidylglycerol phosphate phosphatase (periplasm, n-C18:1) (PGPP181pp), EC 3.1.3.27
   H2O + Phosphatidylglycerophosphate (dioctadec-11-enoyl, n-C18:1) => Phosphatidylglycerol (dioctadec-11-enoyl, n-C18:1) + Phosphate  (periplasm)
   Genes: WP_018613296.1

92. Phospholipase A1 (phosphatidylethanolamine, n-C12:0) (periplasm) (PLIPA1E120pp)
   H2O + Phosphatidylethanolamine (didodecanoyl, n-C12:0) => 2-Acyl-sn-glycero-3-phosphoethanolamine (n-C12:0) + Dodecanoate (n-C12:0) + H+  (periplasm)

93. Phospholipase A1 (phosphatidylethanolamine, n-C14:0) (periplasm) (PLIPA1E140pp)
   H2O + Phosphatidylethanolamine (ditetradecanoyl, n-C14:0) => 2-Acyl-sn-glycero-3-phosphoethanolamine (n-C14:0) + H+ + Tetradecanoate (n-C14:0)  (periplasm)

94. Phospholipase A1 (phosphatidylethanolamine, n-C14:1) (periplasm) (PLIPA1E141pp)
   H2O + Phosphatidylethanolamine (ditetradec-7-enoyl, n-C14:1) => 2-Acyl-sn-glycero-3-phosphoethanolamine (n-C14:1) + H+ + Tetradecenoate (n-C14:1)  (periplasm)

95. Phospholipase A1 (phosphatidylethanolamine, n-C16:1) (periplasm) (PLIPA1E161pp)
   H2O + Phosphatidylethanolamine (dihexadec-9enoyl, n-C16:1) => 2-Acyl-sn-glycero-3-phosphoethanolamine (n-C16:1) + H+ + Hexadecenoate (n-C16:1)  (periplasm)

96. Phospholipase A1 (phosphatidylethanolamine, n-C18:0) (periplasm) (PLIPA1E180pp), EC 3.1.1.32
   H2O + Phosphatidylethanolamine (dioctadecanoyl, n-C18:0) => 2-Acyl-sn-glycero-3-phosphoethanolamine (n-C18:0) + H+ + Octadecanoate (n-C18:0)  (periplasm)

97. Phospholipase A1 (phosphatidylethanolamine, n-C18:1) (periplasm) (PLIPA1E181pp)
   H2O + Phosphatidylethanolamine (dioctadec-11-enoyl, n-C18:1) => 2-Acyl-sn-glycero-3-phosphoethanolamine (n-C18:1) + H+ + Octadecenoate (n-C18:1)  (periplasm)

98. Phospholipase A2 (phosphatidylethanolamine, n-C16:0) (periplasm) (PLIPA2E160pp)
   H2O + Phosphatidylethanolamine (dihexadecanoyl, n-C16:0) => 1-Acyl-sn-glycero-3-phosphoethanolamine (n-C16:0) + H+ + Hexadecanoate (n-C16:0)  (periplasm)

99. Lysophospholipase L1 (2-acylglycerophosphoethanolamine, n-C16:0) (periplasm) (LPLIPAL1E160pp)
   1-Acyl-sn-glycero-3-phosphoethanolamine (n-C16:0) + H2O => Sn-Glycero-3-phosphoethanolamine + H+ + Hexadecanoate (n-C16:0)  (periplasm)

Genes: WP_018612594.1, WP_018615571.1, WP_018615497.1, WP_018614568.1, WP_018613782.1, WP_018615568.1, WP_018616415.1, WP_018613427.1, WP_018611992.1, WP_018613296.1, WP_018616414.1, WP_018613780.1, WP_018612251.1